Organism: Homo sapiens

Components:
PER2 (Period circadian protein homolog 2, UniProt O15055)
CSNK1E (Casein kinase I isoform epsilon, UniProt P49674)
FAM110C (Protein FAM110C, UniProt Q1W6H9)
STOX2 (Storkhead-box protein 2, UniProt Q9P2F5)

hu.MAP: huMAP3_02757.1
Evidence: machine learning method evidence used in automatic assertion (ECO:0008004)

Complex: Predicted complex CSNK1E-FAM110C-PER2-STOX2
Complex Portal accession: CPX-22499